2605433.3 (emmamglass/ProbioticsAndWomensHealth): Valine, leucine and isoleucine biosynthesis
Organism: Sphingobacterium phlebotomi
17 reactions and 12 genes.
The model file names no subsystems; reactions are grouped by the subsystem or pathway that their identifiers have in BiGG, VMH, KEGG or MetaCyc, so a group may be only a fragment of its pathway.
Identifiers like spsc:E2P86_05725 are KEGG genes, often of other species, which seem to stand in for this genome's matching genes.

1. L-Isoleucine:NAD+ oxidoreductase(deaminating), EC 1.4.1.9
   L-Isoleucine + H2O + NAD <=> 3MOP + NADH + NH3 + H+  (cytosol)
   Genes: spsc:E2P86_05725

2. (R)-2-Methylmalate Hydro-Lyase, EC 4.2.1.35
   D-Citramalate <=> H2O + Citraconate  (cytosol)
   Genes: spsc:E2P86_01595 or spsc:E2P86_01590

3. 2-methylmaleate hydratase
   Citraconate + H2O <=> D-erythro-3-Methylmalate  (cytosol)
   Genes: spsc:E2P86_01595 or spsc:E2P86_01590

4. (2R,3S)-3-methylmalate:NAD+ oxidoreductase, EC 1.1.1.85
   NAD + D-erythro-3-Methylmalate => NADH + CO2 + 2-Oxobutyrate  (cytosol)
   Genes: sphe:GFH32_14865

5. Acetolactate Synthase, EC 2.2.1.6
   Pyruvate + H+ + 2-Oxobutyrate <=> CO2 + 2-Aceto-2-hydroxybutanoate  (cytosol)
   Genes: sphe:GFH32_14825 or spsc:E2P86_01610

6. (S)-2-Aceto-2-hydroxybutanoate:NADP+ oxidoreductase (isomerizing), EC 1.1.1.86, 5.4.99.3
   2-Aceto-2-hydroxybutanoate <=> (R)-3-Hydroxy-3-methyl-2-oxopentanoate  (cytosol)
   Genes: spsc:E2P86_01600

7. (R)-2,3-Dihydroxy-3-methylpentanoate:NADP+ oxidoreductase, EC 1.1.1.86
   NADP + 2,3-Dihydroxy-3-methylvalerate <=> NADPH + H+ + (R)-3-Hydroxy-3-methyl-2-oxopentanoate  (cytosol)
   Genes: spsc:E2P86_01600

8. Isopropylmalate Isomerase, EC 4.2.1.33
   3-Isopropylmalate <=> H2O + 2-Isopropylmaleate  (cytosol)
   Genes: spsc:E2P86_01595 or spsc:E2P86_01590

9. Isopropylmalate Isomerase, EC 4.2.1.33
   2-Isopropylmalate <=> 2-Isopropylmaleate + H2O  (cytosol)
   Genes: spsc:E2P86_01595 or spsc:E2P86_01590

10. Dihydroxy-Acid Dehydratase, EC 4.2.1.9
   2,3-Dihydroxy-3-methylvalerate => H2O + 3MOP  (cytosol)
   Genes: smiz:4412673_03266

11. (R)-2,3-Dihydroxy-3-methylbutanoate:NADP+ oxidoreductase, EC 1.1.1.86
   NADP + 2,3-Dihydroxy-isovalerate <=> NADPH + H+ + 2-Oxo-3-hydroxyisovalerate  (cytosol)
   Genes: spsc:E2P86_01600

12. (S)-2-Acetolactate methylmutase, EC 1.1.1.86, 5.4.99.3
   (2S)-2-hydroxy-2-methyl-3-oxobutanoate <=> 2-Oxo-3-hydroxyisovalerate  (cytosol)
   Genes: spsc:E2P86_01600

13. (S)-2-acetolactate pyruvate-lyase (carboxylating), EC 2.2.1.6, 4.1.3.18
   2 Pyruvate + H+ => CO2 + (2S)-2-hydroxy-2-methyl-3-oxobutanoate  (cytosol)
   Genes: sphe:GFH32_14825 or spsc:E2P86_01610

14. (R)-2,3-Dihydroxy-3-methylbutanoate:NADP+ oxidoreductase (isomerizing), EC 1.1.1.86
   (2S)-2-hydroxy-2-methyl-3-oxobutanoate + NADPH + H+ <=> NADP + (2R)-2,3-dihydroxy-3-methylbutanoate  (cytosol)
   Genes: spsc:E2P86_01600

15. (R)-2,3-Dihydroxy-3-methylbutanoate hydro-lyase, EC 4.2.1.9
   (2R)-2,3-dihydroxy-3-methylbutanoate => H2O + 3-Methyl-2-oxobutanoate  (cytosol)
   Genes: smiz:4412673_03266

16. 2-Isopropylmalate Synthase, EC 2.3.3.13, 4.1.3.12
   H2O + Acetyl-CoA + 3-Methyl-2-oxobutanoate => 2-Isopropylmalate + CoA + H+  (cytosol)
   Genes: sphz:E3D81_02215 or sku:Sulku_2675 or puf:UFO1_2312 or rim:ROI_02210

17. (2R,3S)-3-isopropylmalate:NAD+ oxidoreductase, EC 1.1.1.85
   NAD + 3-Isopropylmalate <=> 2-isopropyl-3-oxosuccinate + NADH + H+  (cytosol)
   Genes: sphe:GFH32_14865